Sphingolipid metabolism - Anastrepha obliqua (West Indian fruit fly)
KEGG pathway aoq00600
Organism: Anastrepha obliqua (West Indian fruit fly) (Eukaryotes > Animals > Insects > Diptera)
Genes are placed on KEGG's reference pathway by orthology. The organism may not use every step.
Only part of this genome's gene assignments is listed here.
Class: Metabolism > Lipid metabolism

## Sphingosine biosynthesis (module M00099, complete in this genome)
1. Palmitoyl-CoA => 3-Dehydrosphinganine. Reaction R01281.
2. 3-Dehydrosphinganine => Sphinganine. Sphinganine + NADP+ <=> 3-Dehydrosphinganine + NADPH + H+ (R02978, EC 1.1.1.102). Catalysed by 3-dehydrosphinganine reductase: Kdsr (129235662).
3. Sphinganine => Dihydroceramide. Acyl-CoA + Sphinganine <=> CoA + Dihydroceramide (R06517, EC 2.3.1.291). Catalysed by sphingoid base N-palmitoyltransferase: 129237546.
4. Dihydroceramide => N-Acylsphingosine. Dihydroceramide + 2 Ferrocytochrome b5 + Oxygen + 2 H+ <=> N-Acylsphingosine + 2 Ferricytochrome b5 + 2 H2O (R06519, EC 1.14.19.17). Catalysed by sphingolipid 4-desaturase/C4-monooxygenase: ifc (129248463).
5. N-Acylsphingosine => Sphingosine. N-Acylsphingosine + H2O <=> Fatty acid + Sphingosine (R01494, EC 3.5.1.23). Catalysed by alkaline ceramidase: bwa (129246809); neutral ceramidase: CDase (129243486).

## Sphingosine degradation (module M00100, complete in this genome)
1. Sphingosine => Sphingosine 1-phosphate. Sphingosine + ATP <=> Sphingosine 1-phosphate + ADP (R01926, EC 2.7.1.91). Catalysed by sphingosine kinase: Sk1 (129237043).
2. Sphingosine 1-phosphate => Ethanolamine phosphate. Sphingosine 1-phosphate <=> Ethanolamine phosphate + Hexadecenal (R06516, EC 4.1.2.27). Catalysed by sphinganine-1-phosphate aldolase: Sply (129245963).

## Further reactions
- Dihydroceramide => Sphinganine. Dihydroceramide + H2O <=> Fatty acid + Sphinganine (R06518, EC 3.5.1.23). Catalysed by neutral ceramidase: CDase.
- Sphinganine => Sphinganine 1-phosphate. ATP + Sphinganine <=> ADP + Sphinganine 1-phosphate (R02976, EC 2.7.1.91). Catalysed by sphingosine kinase: Sk1.
- Sphinganine 1-phosphate => Ethanolamine phosphate. Sphinganine 1-phosphate <=> Ethanolamine phosphate + Hexadecanal (R02464, EC 4.1.2.27). Catalysed by sphinganine-1-phosphate aldolase: Sply.
- Sphinganine 1-phosphate => Sphinganine. Sphinganine 1-phosphate + H2O <=> Sphinganine + Orthophosphate (R06520, EC 3.1.3.4). Catalysed by phospholipid phosphatase: 129241244, 129242408.
- Phytoceramide => Phytosphingosine. Phytoceramide + H2O <=> Fatty acid + Phytosphingosine (R06528, EC 3.5.1.23). Catalysed by neutral ceramidase: CDase.
- N-Acylsphingosine => Ceramide 1-phosphate. ATP + N-Acylsphingosine <=> ADP + Ceramide 1-phosphate (R01495, EC 2.7.1.138). Catalysed by ceramide kinase: 129244766.
- Ceramide 1-phosphate => N-Acylsphingosine. Ceramide 1-phosphate + H2O <=> N-Acylsphingosine + Orthophosphate (R06522, EC 3.1.3.4). Catalysed by phospholipid phosphatase: 129241244, 129242408.
- N-Acylsphingosine => Ceramide phosphoethanolamine. CDP-ethanolamine + N-Acylsphingosine <=> CMP + Ceramide phosphoethanolamine (R01503, EC 2.7.8.48). Catalysed by ceramide phosphoethanolamine synthase: Cpes (129244607).
- Sphingomyelin => N-Acylsphingosine. Sphingomyelin + H2O <=> N-Acylsphingosine + Choline phosphate (R02541, EC 3.1.4.12). Catalysed by sphingomyelin phosphodiesterase: 129243943; sphingomyelin phosphodiesterase 2: nSMase (129240643); sphingomyelin phosphodiesterase 4: 129248674.
- N-Acylsphingosine => Ceramide phosphoethanolamine. Phosphatidylethanolamine + N-Acylsphingosine <=> Ceramide phosphoethanolamine + 1,2-Diacyl-sn-glycerol (R13541, EC 2.7.8.48). Catalysed by ceramide phosphoethanolamine synthase / phosphatidylethanolamine phospholipase C: SMSr (129241807).
- Sphingosine => N-Acylsphingosine. Acyl-CoA + Sphingosine <=> CoA + N-Acylsphingosine (R01496, EC 2.3.1.291). Catalysed by sphingoid base N-palmitoyltransferase: 129237546.
- Glucosylceramide => N-Acylsphingosine. Glucosylceramide + H2O <=> D-Glucose + N-Acylsphingosine (R01498, EC 3.2.1.45). Catalysed by glucosylceramidase: 129235716, 129247494; non-lysosomal glucosylceramidase: 129247173.
- Lactosylceramide => Glucosylceramide. Lactosylceramide + H2O <=> Glucosylceramide + D-Galactose (R03355, EC 3.2.1.23). Catalysed by beta-galactosidase: 129248203, 129248584.
- Gangliotriaosylceramide-II3 sulfate => Lactosylceramide sulfate. Gangliotriaosylceramide-II3 sulfate + H2O <=> Lactosylceramide sulfate + N-Acetyl-D-galactosamine (R12963, EC 3.2.1.52). Catalysed by hexosaminidase: Hexo1 (129241177), 129242720, 129242853.
- Sphingosine 1-phosphate => Sphingosine. Sphingosine 1-phosphate + H2O <=> Sphingosine + Orthophosphate (R06521, EC 3.1.3.4). Catalysed by phospholipid phosphatase: 129241244, 129242408.
- Globoside => alpha-D-Galactosyl-(1->4)-beta-D-galactosyl-(1->4)-beta-D-glucosyl-(1<->1)-ceramide. alpha-D-Galactosyl-(1->4)-beta-D-galactosyl-(1->4)-beta-D-glucosyl-(1<->1)-ceramide + N-Acetyl-D-galactosamine <=> Globoside + H2O (R04184, EC 3.2.1.52). Catalysed by hexosaminidase: Hexo1, 129242720, 129242853.
- D-Galactosyl-N-acetyl-D-galactosaminyl-(N-acetylneuraminyl)-D-galactosyl-D-glucosylceramide => N-Acetyl-D-galactosaminyl-(N-acetylneuraminyl)-D-galactosyl-D-glucosylceramide. D-Galactosyl-N-acetyl-D-galactosaminyl-(N-acetylneuraminyl)-D-galactosyl-D-glucosylceramide + H2O <=> N-Acetyl-D-galactosaminyl-(N-acetylneuraminyl)-D-galactosyl-D-glucosylceramide + D-Galactose (R04633, EC 3.2.1.23). Catalysed by beta-galactosidase: 129248203, 129248584.
- N-Acetyl-D-galactosaminyl-(N-acetylneuraminyl)-D-galactosyl-D-glucosylceramide => GM3. N-Acetyl-D-galactosaminyl-(N-acetylneuraminyl)-D-galactosyl-D-glucosylceramide + H2O <=> GM3 + N-Acetyl-D-galactosamine (R04586, EC 3.2.1.52). Catalysed by hexosaminidase: Hexo1, 129242720, 129242853.
- GA1 => GA2. GA1 + H2O <=> GA2 + D-Galactose (R05112, EC 3.2.1.23). Catalysed by beta-galactosidase: 129248203, 129248584.
- GA2 => Lactosylceramide. GA2 + H2O <=> Lactosylceramide + N-Acetyl-D-galactosamine (R03492, EC 3.2.1.52). Catalysed by hexosaminidase: Hexo1, 129242720, 129242853.
- D-Glucosylsphingosine => Sphingosine. D-Glucosylsphingosine + H2O <=> D-Glucose + Sphingosine (R13178, EC 3.2.1.45). Catalysed by glucosylceramidase: 129235716, 129247494; non-lysosomal glucosylceramidase: 129247173.

## Other genes on the map
- Sap-r (129235494): saposin [K12382]

## Modules complete in this genome
- Sphingosine biosynthesis (M00099)
- Sphingosine degradation (M00100)
- Ceramide biosynthesis (M00094)
